A KEGG organism pathway
Organism: Neptunomonas concharum (Prokaryotes > Bacteria > other Gammaproteobacteria > Neptunomonas)
Genes are placed on KEGG's reference pathway by orthology. The organism may not use every step.

## Reactions
5-Carboxy-2-pentenoyl-CoA => (3S)-3-Hydroxyadipyl-CoA. 5-Carboxy-2-pentenoyl-CoA + H2O <=> (3S)-3-Hydroxyadipyl-CoA (R06942, EC 4.2.1.17). Catalysed by enoyl-CoA hydratase: F0U83_08815; 3-hydroxyacyl-CoA dehydrogenase / enoyl-CoA hydratase / 3-hydroxybutyryl-CoA epimerase / enoyl-CoA isomerase: fadB (F0U83_14270).
(3S)-3-Hydroxyadipyl-CoA => 3-Oxoadipyl-CoA. (3S)-3-Hydroxyadipyl-CoA + NAD+ <=> 3-Oxoadipyl-CoA + NADH + H+ (R06941, EC 1.1.1.35). Catalysed by 3-hydroxyacyl-CoA dehydrogenase / enoyl-CoA hydratase / 3-hydroxybutyryl-CoA epimerase / enoyl-CoA isomerase: fadB.

This pathway is Caprolactam degradation - Neptunomonas concharum.
KEGG pathway ncu00930
Class: Metabolism > Xenobiotics biodegradation and metabolism
